Organism: Decorospora gaudefroyi. Proteins placed by automatic annotation (unreviewed entries).

Sub-pathway: D-glucuronate from myo-inositol
Step 1 of 1: inositol oxygenase (EC 1.13.99.1). Genes: BDW02DRAFT_587078 (A0A6A5KR20)
  myo-inositol + O2 = D-glucuronate + H2O + H(+) [RHEA:23696]

Pathway: myo-inositol degradation into D-glucuronate (polyol metabolism) in Decorospora gaudefroyi.
